Organism: Secale cereale
Source: MapMan bin assignment (PLAZA 5.0) (part 2 of 2)

Ubiquitin-proteasome system, continued:
GWHGASIY037013, GWHGASIY037233, GWHGASIY037242, GWHGASIY037243, GWHGASIY037250, GWHGASIY037281, GWHGASIY037282, GWHGASIY037284, GWHGASIY037285, GWHGASIY037288, GWHGASIY037390, GWHGASIY037415, GWHGASIY037426, GWHGASIY037506, GWHGASIY037531, GWHGASIY037532, GWHGASIY037555, GWHGASIY037573, GWHGASIY037611, GWHGASIY037677, GWHGASIY037698, GWHGASIY037709, GWHGASIY037930, GWHGASIY037932, GWHGASIY037945,
GWHGASIY037958, GWHGASIY037984, GWHGASIY038041, GWHGASIY038050, GWHGASIY038091, GWHGASIY038147, GWHGASIY038148, GWHGASIY038249, GWHGASIY038255, GWHGASIY038259, GWHGASIY038290, GWHGASIY038322, GWHGASIY038344, GWHGASIY038413, GWHGASIY038431, GWHGASIY038485, GWHGASIY038505, GWHGASIY038534, GWHGASIY038552, GWHGASIY038559, GWHGASIY038641, GWHGASIY038686, GWHGASIY038687, GWHGASIY038726, GWHGASIY038772,
GWHGASIY038786, GWHGASIY038791, GWHGASIY038795, GWHGASIY038819, GWHGASIY038875, GWHGASIY038898, GWHGASIY038937, GWHGASIY039001, GWHGASIY039024, GWHGASIY039084, GWHGASIY039089, GWHGASIY039099, GWHGASIY039226, GWHGASIY039241, GWHGASIY039286, GWHGASIY039315, GWHGASIY039444, GWHGASIY039465, GWHGASIY039493, GWHGASIY039537, GWHGASIY039603, GWHGASIY039637, GWHGASIY039689, GWHGASIY039716, GWHGASIY039718,
GWHGASIY039719, GWHGASIY039723, GWHGASIY039729, GWHGASIY039736, GWHGASIY039737, GWHGASIY039739, GWHGASIY039768, GWHGASIY039769, GWHGASIY039770, GWHGASIY039789, GWHGASIY039822, GWHGASIY039905, GWHGASIY039936, GWHGASIY039995, GWHGASIY040135, GWHGASIY040153, GWHGASIY040159, GWHGASIY040188, GWHGASIY040191, GWHGASIY040195, GWHGASIY040241, GWHGASIY040242, GWHGASIY040330, GWHGASIY040363, GWHGASIY040430,
GWHGASIY040458, GWHGASIY040566, GWHGASIY040615, GWHGASIY040616, GWHGASIY040623, GWHGASIY040772, GWHGASIY040785, GWHGASIY040822, GWHGASIY040916, GWHGASIY040990, GWHGASIY041098, GWHGASIY041099, GWHGASIY041100, GWHGASIY041102, GWHGASIY041104, GWHGASIY041107, GWHGASIY041177, GWHGASIY041314, GWHGASIY041327, GWHGASIY041347, GWHGASIY041367, GWHGASIY041373, GWHGASIY041376, GWHGASIY041378, GWHGASIY041427,
GWHGASIY041436, GWHGASIY041438, GWHGASIY041446, GWHGASIY041480, GWHGASIY041616, GWHGASIY041800, GWHGASIY041807, GWHGASIY042081, GWHGASIY042223, GWHGASIY042277, GWHGASIY042279, GWHGASIY042333, GWHGASIY042510, GWHGASIY042530, GWHGASIY042605, GWHGASIY042620, GWHGASIY042659, GWHGASIY042739, GWHGASIY042778, GWHGASIY042904, GWHGASIY043079, GWHGASIY043134, GWHGASIY043150, GWHGASIY043270, GWHGASIY043276,
GWHGASIY043308, GWHGASIY043333, GWHGASIY043512, GWHGASIY043700, GWHGASIY043897, GWHGASIY043898

Autophagy (59):
GWHGASIY001483, GWHGASIY002892, GWHGASIY003355, GWHGASIY004010, GWHGASIY004035, GWHGASIY004321, GWHGASIY006600, GWHGASIY007003, GWHGASIY007244, GWHGASIY007988, GWHGASIY009324, GWHGASIY009326, GWHGASIY009774, GWHGASIY009872, GWHGASIY009978, GWHGASIY009997, GWHGASIY010703, GWHGASIY011525, GWHGASIY011844, GWHGASIY012004, GWHGASIY012076, GWHGASIY013538, GWHGASIY015178, GWHGASIY015728, GWHGASIY016153,
GWHGASIY016228, GWHGASIY017299, GWHGASIY019183, GWHGASIY019210, GWHGASIY020985, GWHGASIY023303, GWHGASIY024535, GWHGASIY024584, GWHGASIY025424, GWHGASIY025616, GWHGASIY027368, GWHGASIY028519, GWHGASIY029272, GWHGASIY030020, GWHGASIY031422, GWHGASIY031618, GWHGASIY031821, GWHGASIY032365, GWHGASIY033772, GWHGASIY033846, GWHGASIY034333, GWHGASIY034357, GWHGASIY034361, GWHGASIY035835, GWHGASIY036167,
GWHGASIY038375, GWHGASIY038516, GWHGASIY038806, GWHGASIY038921, GWHGASIY039070, GWHGASIY042009, GWHGASIY042476, GWHGASIY042690, GWHGASIY043738

Proteolysis (727):
GWHGASIY007607, GWHGASIY020838, GWHGASIY026943, GWHGASIY041755, GWHGASIY040711, GWHGASIY005866, GWHGASIY017822, GWHGASIY040496, GWHGASIY016090, GWHGASIY008486, GWHGASIY015109, GWHGASIY023984, GWHGASIY004324, GWHGASIY042624, GWHGASIY021347, GWHGASIY033103, GWHGASIY013962, GWHGASIY018923, GWHGASIY008483, GWHGASIY037104, GWHGASIY039938, GWHGASIY016168, GWHGASIY042287, GWHGASIY020983, GWHGASIY022491,
GWHGASIY035673, GWHGASIY042695, GWHGASIY015968, GWHGASIY021078, GWHGASIY040628, GWHGASIY019290, GWHGASIY037216, GWHGASIY022488, GWHGASIY041285, GWHGASIY012390, GWHGASIY035550, GWHGASIY026542, GWHGASIY000073, GWHGASIY039055, GWHGASIY026164, GWHGASIY018889, GWHGASIY037967, GWHGASIY030537, GWHGASIY023584, GWHGASIY038341, GWHGASIY026291, GWHGASIY023232, GWHGASIY021099, GWHGASIY027314, GWHGASIY013961,
GWHGASIY029645, GWHGASIY026980, GWHGASIY017215, GWHGASIY017044, GWHGASIY006265, GWHGASIY018175, GWHGASIY014091, GWHGASIY042978, GWHGASIY037860, GWHGASIY016310, GWHGASIY010217, GWHGASIY032613, GWHGASIY005388, GWHGASIY035296, GWHGASIY026548, GWHGASIY005839, GWHGASIY008839, GWHGASIY031427, GWHGASIY006810, GWHGASIY033423, GWHGASIY005652, GWHGASIY034575, GWHGASIY019287, GWHGASIY037087, GWHGASIY023638,
GWHGASIY034569, GWHGASIY016939, GWHGASIY033334, GWHGASIY026545, GWHGASIY038079, GWHGASIY007498, GWHGASIY012783, GWHGASIY025226, GWHGASIY004270, GWHGASIY022637, GWHGASIY027004, GWHGASIY030955, GWHGASIY033801, GWHGASIY015304, GWHGASIY013971, GWHGASIY041492, GWHGASIY007921, GWHGASIY005641, GWHGASIY026819, GWHGASIY015966, GWHGASIY027003, GWHGASIY021287, GWHGASIY018052, GWHGASIY037142, GWHGASIY012306,
GWHGASIY030279, GWHGASIY001968, GWHGASIY002245, GWHGASIY041312, GWHGASIY018961, GWHGASIY003790, GWHGASIY029460, GWHGASIY000150, GWHGASIY018798, GWHGASIY029177, GWHGASIY020634, GWHGASIY004310, GWHGASIY025011, GWHGASIY009930, GWHGASIY010145, GWHGASIY034579, GWHGASIY001111, GWHGASIY012391, GWHGASIY037139, GWHGASIY009166, GWHGASIY042318, GWHGASIY004425, GWHGASIY004051, GWHGASIY013060, GWHGASIY039071,
GWHGASIY040186, GWHGASIY036242, GWHGASIY040457, GWHGASIY012789, GWHGASIY041457, GWHGASIY020495, GWHGASIY038535, GWHGASIY009962, GWHGASIY030793, GWHGASIY034346, GWHGASIY035554, GWHGASIY012395, GWHGASIY011907, GWHGASIY023227, GWHGASIY018528, GWHGASIY033285, GWHGASIY013973, GWHGASIY043414, GWHGASIY008989, GWHGASIY008677, GWHGASIY009142, GWHGASIY041816, GWHGASIY028294, GWHGASIY003972, GWHGASIY019865,
GWHGASIY008197, GWHGASIY018540, GWHGASIY027930, GWHGASIY001329, GWHGASIY009971, GWHGASIY032696, GWHGASIY033682, GWHGASIY010455, GWHGASIY013224, GWHGASIY040012, GWHGASIY003379, GWHGASIY042955, GWHGASIY012813, GWHGASIY021769, GWHGASIY038874, GWHGASIY022279, GWHGASIY027457, GWHGASIY037993, GWHGASIY039183, GWHGASIY019370, GWHGASIY040090, GWHGASIY023223, GWHGASIY002497, GWHGASIY003422, GWHGASIY019133,
GWHGASIY016339, GWHGASIY017102, GWHGASIY016074, GWHGASIY012089, GWHGASIY034549, GWHGASIY016290, GWHGASIY029828, GWHGASIY043202, GWHGASIY036632, GWHGASIY012814, GWHGASIY033591, GWHGASIY007922, GWHGASIY011079, GWHGASIY030576, GWHGASIY017186, GWHGASIY027929, GWHGASIY011841, GWHGASIY036524, GWHGASIY032254, GWHGASIY037086, GWHGASIY035460, GWHGASIY034206, GWHGASIY016915, GWHGASIY022675, GWHGASIY042613,
GWHGASIY006595, GWHGASIY028564, GWHGASIY015822, GWHGASIY033254, GWHGASIY022249, GWHGASIY009737, GWHGASIY033805, GWHGASIY000038, GWHGASIY032464, GWHGASIY041248, GWHGASIY042136, GWHGASIY012719, GWHGASIY000076, GWHGASIY006599, GWHGASIY010015, GWHGASIY020792, GWHGASIY027113, GWHGASIY021767, GWHGASIY033794, GWHGASIY027928, GWHGASIY019132, GWHGASIY012326, GWHGASIY039028, GWHGASIY036441, GWHGASIY033360,
GWHGASIY012079, GWHGASIY029258, GWHGASIY013972, GWHGASIY023789, GWHGASIY032258, GWHGASIY021976, GWHGASIY002895, GWHGASIY042379, GWHGASIY032769, GWHGASIY012394, GWHGASIY002299, GWHGASIY031476, GWHGASIY035970, GWHGASIY043064, GWHGASIY009982, GWHGASIY026535, GWHGASIY023787, GWHGASIY042021, GWHGASIY012743, GWHGASIY037976, GWHGASIY015286, GWHGASIY007222, GWHGASIY029464, GWHGASIY031806, GWHGASIY018846,
GWHGASIY014958, GWHGASIY020891, GWHGASIY022997, GWHGASIY009072, GWHGASIY041710, GWHGASIY036300, GWHGASIY022689, GWHGASIY037935, GWHGASIY006215, GWHGASIY011823, GWHGASIY021779, GWHGASIY039795, GWHGASIY008543, GWHGASIY014782, GWHGASIY025415, GWHGASIY029670, GWHGASIY037929, GWHGASIY042341, GWHGASIY028630, GWHGASIY033681, GWHGASIY041493, GWHGASIY007106, GWHGASIY017129, GWHGASIY005164, GWHGASIY012850,
GWHGASIY002087, GWHGASIY033592, GWHGASIY009964, GWHGASIY029830, GWHGASIY022849, GWHGASIY015825, GWHGASIY035122, GWHGASIY006538, GWHGASIY005803, GWHGASIY005795, GWHGASIY037468, GWHGASIY022671, GWHGASIY010360, GWHGASIY008261, GWHGASIY023992, GWHGASIY005635, GWHGASIY019866, GWHGASIY007920, GWHGASIY000014, GWHGASIY014806, GWHGASIY023587, GWHGASIY038115, GWHGASIY027383, GWHGASIY034102, GWHGASIY018519,
GWHGASIY006507, GWHGASIY018541, GWHGASIY016431, GWHGASIY035123, GWHGASIY009192, GWHGASIY035124, GWHGASIY006874, GWHGASIY023230, GWHGASIY020500, GWHGASIY010418, GWHGASIY034581, GWHGASIY041456, GWHGASIY010361, GWHGASIY002204, GWHGASIY030799, GWHGASIY037502, GWHGASIY007727, GWHGASIY011329, GWHGASIY022062, GWHGASIY015838, GWHGASIY042915, GWHGASIY012396, GWHGASIY005188, GWHGASIY016482, GWHGASIY011910,
GWHGASIY041610, GWHGASIY026433, GWHGASIY022066, GWHGASIY031768, GWHGASIY035297, GWHGASIY019961, GWHGASIY006373, GWHGASIY017974, GWHGASIY002292, GWHGASIY035753, GWHGASIY028616, GWHGASIY014611, GWHGASIY043599, GWHGASIY018696, GWHGASIY041748, GWHGASIY038701, GWHGASIY028782, GWHGASIY007690, GWHGASIY021044, GWHGASIY032368, GWHGASIY027426, GWHGASIY042761, GWHGASIY004421, GWHGASIY010521, GWHGASIY018920,
GWHGASIY009937, GWHGASIY024710, GWHGASIY042260, GWHGASIY009832, GWHGASIY002926, GWHGASIY035552, GWHGASIY017210, GWHGASIY029259, GWHGASIY001972, GWHGASIY003721, GWHGASIY026437, GWHGASIY005637, GWHGASIY032850, GWHGASIY013427, GWHGASIY018773, GWHGASIY030551, GWHGASIY001411, GWHGASIY032614, GWHGASIY018888, GWHGASIY001627, GWHGASIY043584, GWHGASIY035813, GWHGASIY037624, GWHGASIY033159, GWHGASIY010456,
GWHGASIY030577, GWHGASIY018865, GWHGASIY009087, GWHGASIY017368, GWHGASIY037144, GWHGASIY014607, GWHGASIY009860, GWHGASIY026325, GWHGASIY020496, GWHGASIY040004, GWHGASIY036130, GWHGASIY037128, GWHGASIY009936, GWHGASIY027005, GWHGASIY006755, GWHGASIY024391, GWHGASIY024274, GWHGASIY005579, GWHGASIY015004, GWHGASIY036633, GWHGASIY012288, GWHGASIY008002, GWHGASIY005116, GWHGASIY008963, GWHGASIY032993,
GWHGASIY016541, GWHGASIY003335, GWHGASIY020488, GWHGASIY012613, GWHGASIY011816, GWHGASIY043815, GWHGASIY013958, GWHGASIY001275, GWHGASIY015837, GWHGASIY006868, GWHGASIY012815, GWHGASIY017972, GWHGASIY014972, GWHGASIY036959, GWHGASIY003294, GWHGASIY016047, GWHGASIY016182, GWHGASIY017342, GWHGASIY035299, GWHGASIY034577, GWHGASIY011391, GWHGASIY012341, GWHGASIY015744, GWHGASIY029893, GWHGASIY020624,
GWHGASIY037098, GWHGASIY031991, GWHGASIY042232, GWHGASIY014089, GWHGASIY037528, GWHGASIY016626, GWHGASIY002220, GWHGASIY003385, GWHGASIY005846, GWHGASIY019023, GWHGASIY025876, GWHGASIY009076, GWHGASIY022654, GWHGASIY001331, GWHGASIY012720, GWHGASIY042137, GWHGASIY034576, GWHGASIY037678, GWHGASIY009433, GWHGASIY005153, GWHGASIY010364, GWHGASIY041157, GWHGASIY031977, GWHGASIY014133, GWHGASIY037107,
GWHGASIY012088, GWHGASIY004251, GWHGASIY036459, GWHGASIY021967, GWHGASIY037106, GWHGASIY012851, GWHGASIY042263, GWHGASIY032065, GWHGASIY012725, GWHGASIY042862, GWHGASIY026435, GWHGASIY032354, GWHGASIY003143, GWHGASIY013960, GWHGASIY042335, GWHGASIY018422, GWHGASIY013449, GWHGASIY030550, GWHGASIY020207, GWHGASIY032292, GWHGASIY032987, GWHGASIY002468, GWHGASIY002896, GWHGASIY023867, GWHGASIY015440,
GWHGASIY007277, GWHGASIY005387, GWHGASIY018778, GWHGASIY026814, GWHGASIY012343, GWHGASIY015003, GWHGASIY029589, GWHGASIY041609, GWHGASIY042316, GWHGASIY012392, GWHGASIY037830, GWHGASIY012340, GWHGASIY021774, GWHGASIY040335, GWHGASIY015907, GWHGASIY022680, GWHGASIY043378, GWHGASIY009957, GWHGASIY037103, GWHGASIY042789, GWHGASIY018941, GWHGASIY025057, GWHGASIY015281, GWHGASIY009716, GWHGASIY021776,
GWHGASIY042881, GWHGASIY001017, GWHGASIY005655, GWHGASIY027246, GWHGASIY019791, GWHGASIY022859, GWHGASIY035553, GWHGASIY033707, GWHGASIY018082, GWHGASIY027275, GWHGASIY015437, GWHGASIY024604, GWHGASIY026741, GWHGASIY019042, GWHGASIY023225, GWHGASIY002341, GWHGASIY022842, GWHGASIY033994, GWHGASIY016103, GWHGASIY038311, GWHGASIY006873, GWHGASIY011908, GWHGASIY004250, GWHGASIY013448, GWHGASIY016267,
GWHGASIY021097, GWHGASIY012080, GWHGASIY024138, GWHGASIY008005, GWHGASIY034462, GWHGASIY034947, GWHGASIY009747, GWHGASIY022641, GWHGASIY033282, GWHGASIY033247, GWHGASIY007605, GWHGASIY022698, GWHGASIY037122, GWHGASIY014032, GWHGASIY000852, GWHGASIY043806, GWHGASIY020982, GWHGASIY030301, GWHGASIY038732, GWHGASIY023390, GWHGASIY021981, GWHGASIY004053, GWHGASIY026179, GWHGASIY029042, GWHGASIY010362,
GWHGASIY029921, GWHGASIY037102, GWHGASIY027582, GWHGASIY027307, GWHGASIY022672, GWHGASIY033796, GWHGASIY035046, GWHGASIY041626, GWHGASIY018532, GWHGASIY042716, GWHGASIY026815, GWHGASIY031545, GWHGASIY013918, GWHGASIY031702, GWHGASIY015210, GWHGASIY010266, GWHGASIY025282, GWHGASIY009929, GWHGASIY010476, GWHGASIY036053, GWHGASIY033706, GWHGASIY006920, GWHGASIY019537, GWHGASIY018943, GWHGASIY026049,
GWHGASIY024458, GWHGASIY024306, GWHGASIY038372, GWHGASIY041351, GWHGASIY014759, GWHGASIY029012, GWHGASIY034574, GWHGASIY005537, GWHGASIY033253, GWHGASIY042167, GWHGASIY016619, GWHGASIY013371, GWHGASIY019552, GWHGASIY019077, GWHGASIY008834, GWHGASIY019014, GWHGASIY006071, GWHGASIY017866, GWHGASIY031993, GWHGASIY042733, GWHGASIY043727, GWHGASIY017597, GWHGASIY026537, GWHGASIY004111, GWHGASIY037097,
GWHGASIY002499, GWHGASIY019798, GWHGASIY014736, GWHGASIY001225, GWHGASIY017216, GWHGASIY030136, GWHGASIY019720, GWHGASIY023386, GWHGASIY014308, GWHGASIY011904, GWHGASIY028985, GWHGASIY041791, GWHGASIY040386, GWHGASIY002428, GWHGASIY030302, GWHGASIY018990, GWHGASIY013528, GWHGASIY016067, GWHGASIY026152, GWHGASIY042308, GWHGASIY036172, GWHGASIY012817, GWHGASIY035812, GWHGASIY035780, GWHGASIY006508,
GWHGASIY018307, GWHGASIY032988, GWHGASIY001047, GWHGASIY006075, GWHGASIY029884, GWHGASIY014776, GWHGASIY029965, GWHGASIY015449, GWHGASIY041578, GWHGASIY002239, GWHGASIY026110, GWHGASIY003782, GWHGASIY026324, GWHGASIY038871, GWHGASIY035811, GWHGASIY013957, GWHGASIY002219, GWHGASIY015363, GWHGASIY030350, GWHGASIY009749, GWHGASIY033034, GWHGASIY014090, GWHGASIY018542, GWHGASIY042138, GWHGASIY002205,
GWHGASIY022867, GWHGASIY035271, GWHGASIY010183, GWHGASIY037101, GWHGASIY027455, GWHGASIY002705, GWHGASIY004732, GWHGASIY018843, GWHGASIY021411, GWHGASIY038544, GWHGASIY043729, GWHGASIY020864, GWHGASIY040692, GWHGASIY040526, GWHGASIY019536, GWHGASIY031475, GWHGASIY009927, GWHGASIY038864, GWHGASIY005386, GWHGASIY026536, GWHGASIY012393, GWHGASIY005615, GWHGASIY030146, GWHGASIY014305, GWHGASIY026782,
GWHGASIY012037, GWHGASIY014767, GWHGASIY010606, GWHGASIY003536, GWHGASIY005804, GWHGASIY006074, GWHGASIY043556, GWHGASIY018695, GWHGASIY006363, GWHGASIY033063, GWHGASIY015362, GWHGASIY021571, GWHGASIY034008, GWHGASIY028998, GWHGASIY037582, GWHGASIY025983, GWHGASIY035752, GWHGASIY022067, GWHGASIY040214, GWHGASIY005241, GWHGASIY023228, GWHGASIY029977, GWHGASIY013609, GWHGASIY037501, GWHGASIY042542,
GWHGASIY028127, GWHGASIY006069, GWHGASIY008485, GWHGASIY018960, GWHGASIY019482, GWHGASIY005636, GWHGASIY015411, GWHGASIY013590, GWHGASIY010284, GWHGASIY027509, GWHGASIY020494, GWHGASIY008482, GWHGASIY034449, GWHGASIY000012, GWHGASIY018522, GWHGASIY002918, GWHGASIY009235, GWHGASIY006333, GWHGASIY021599, GWHGASIY002616, GWHGASIY026538, GWHGASIY015253, GWHGASIY012854, GWHGASIY035373, GWHGASIY034950,
GWHGASIY037470, GWHGASIY041484

Repair (2):
GWHGASIY039136 GWHGASIY009421

MapMan bin: Protein homeostasis
Identifier: 19
Child terms with annotated genes: Protein homeostasis > protein quality control (161); Protein homeostasis > ubiquitin-proteasome system (956); Protein homeostasis > autophagy (59); Protein homeostasis > proteolysis (727); Protein homeostasis > protein repair (2)
